UDP-alpha-D-glucuronate biosynthesis in Pseudodesulfovibrio hydrargyri

Class: Nucleotide-sugar biosynthesis. Proteins placed by automatic annotation (unreviewed entries).

Sub-pathway: UDP-alpha-D-glucuronate from UDP-alpha-D-glucose
Step 1 of 1: UDP-glucose 6-dehydrogenase (EC 1.1.1.22). Genes: tuaD (BerOc1_03611, A0A1J5MS70)
  UDP-alpha-D-glucose + 2 NAD(+) + H2O = UDP-alpha-D-glucuronate + 2 NADH + 3 H(+) [RHEA:23596]
